MapMan bin: Chromatin organisation > DNA methylation > RNA-independent DNA methylation > regulatory cofactor (ORTH/VIM)
Species: Cenchrus purpureus
Database: MapMan bin assignment (PLAZA 5.0)
Identifier: 12.5.2.3
Parent bin: Chromatin organisation > DNA methylation > RNA-independent DNA methylation

Genes assigned to this bin (5):
GWHGAORA004167 GWHGAORA004140 GWHGAORA005053 GWHGAORA039107 GWHGAORA039923
